EMBL GEMs Chelatococcus sambhunathii DSM 18167: Nucleotide Salvage Pathway
Organism: Chelatococcus sambhunathii DSM 18167
80 reactions and 48 genes.
The model file names no subsystems; reactions are grouped by the subsystem or pathway that their identifiers have in BiGG, VMH, KEGG or MetaCyc, so a group may be only a fragment of its pathway.

- AMP + ATP ⇌ 2 ADP in the cytosol. Adenylate kinase (EC 2.7.4.3), encoded by WP_055457967.1.
- AMP + GTP ⇌ ADP + GDP in the cytosol. Adentylate kinase (GTP) (EC 2.7.4.4), encoded by WP_055457967.1.
- AMP + H2O → Adenine + Alpha-D-Ribose 5-phosphate in the cytosol. AMP nucleosidase (EC 3.2.2.4), encoded by WP_055457887.1.
- Adenine + H+ + H2O → Hypoxanthine + Ammonium in the cytosol. Adenine deaminase (EC 3.5.4.2), encoded by WP_096335332.1.
- H2O + Hypoxanthine + Nicotinamide adenine dinucleotide → H+ + Nicotinamide adenine dinucleotide - reduced + Xanthine in the cytosol. Hypoxanthine dehydrogenase (EC 1.17.1.4), encoded by WP_055457321.1 or WP_055458249.1 or (WP_055459078.1 and WP_055459365.1).
- Phosphate + Xanthosine ⇌ Alpha-D-Ribose 1-phosphate + Xanthine in the cytosol. Purine-nucleoside phosphorylase (Xanthosine) (EC 2.4.2.1), encoded by WP_055460113.1.
- Adenosine + Phosphate ⇌ Adenine + Alpha-D-Ribose 1-phosphate in the cytosol. Purine-nucleoside phosphorylase (Adenosine) (EC 2.4.2.1), encoded by WP_055460113.1.
- Adenine + 5-Phospho-alpha-D-ribose 1-diphosphate → AMP + Diphosphate in the cytosol. Adenine phosphoribosyltransferase (EC 2.4.2.8), encoded by WP_055457558.1 or WP_055459708.1.
- Deoxyadenosine + Phosphate ⇌ 2-Deoxy-D-ribose 1-phosphate + Adenine in the cytosol. Purine-nucleoside phosphorylase (Deoxyadenosine) (EC 2.4.2.1), encoded by WP_055460113.1.
- Deoxyuridine + Phosphate ⇌ 2-Deoxy-D-ribose 1-phosphate + Uracil in the cytosol. Deoxyuridine phosphorylase (EC 2.4.2.4), encoded by WP_055460113.1 or WP_055460263.1.
- Deoxyguanosine + Phosphate ⇌ 2-Deoxy-D-ribose 1-phosphate + Guanine in the cytosol. Purine-nucleoside phosphorylase (Deoxyguanosine) (EC 2.4.2.4), encoded by WP_055460113.1.
- Deoxyinosine + Phosphate ⇌ 2-Deoxy-D-ribose 1-phosphate + Hypoxanthine in the cytosol. Purine-nucleoside phosphorylase (Deoxyinosine) (EC 2.4.2.4), encoded by WP_055460113.1.
- Phosphate + Thymidine ⇌ 2-Deoxy-D-ribose 1-phosphate + Thymine in the cytosol. Thymidine phosphorylase (EC 2.4.2.4), encoded by WP_055460263.1.
- Hypoxanthine + 5-Phospho-alpha-D-ribose 1-diphosphate → IMP + Diphosphate in the cytosol. Hypoxanthine phosphoribosyltransferase (Hypoxanthine) (EC 2.4.2.8), encoded by WP_055457306.1 or WP_055459708.1.
- H2O + IMP → Inosine + Phosphate in the cytosol. 5'-nucleotidase (IMP) (EC 3.1.3.5), encoded by WP_055458134.1 or WP_055460320.1.
- Inosine + Phosphate ⇌ Hypoxanthine + Alpha-D-Ribose 1-phosphate in the cytosol. Purine-nucleoside phosphorylase (Inosine) (EC 2.4.2.15), encoded by WP_055460113.1.
- Guanosine + Phosphate ⇌ Guanine + Alpha-D-Ribose 1-phosphate in the cytosol. Purine-nucleoside phosphorylase (Guanosine) (EC 2.4.2.15), encoded by WP_055460113.1.
- Guanine + H+ + H2O → Ammonium + Xanthine in the cytosol. Guanine deaminase (EC 3.5.4.3), encoded by WP_082464810.1.
- H2O + Nicotinamide adenine dinucleotide + Xanthine → H+ + Nicotinamide adenine dinucleotide - reduced + Urate in the cytosol. Xanthine dehydrogenase (EC 1.17.1.4), encoded by WP_055457321.1 or WP_055458249.1 or (WP_055459078.1 and WP_055459365.1).
- 5-Phospho-alpha-D-ribose 1-diphosphate + Xanthine → Diphosphate + Xanthosine 5'-phosphate in the cytosol. Xanthine phosphoribosyltransferase (EC 2.4.2.8), encoded by WP_055457306.1 or WP_055459708.1.
- H2O + Xanthosine 5'-phosphate → Phosphate + Xanthosine in the cytosol. 5'-nucleotidase (XMP) (EC 3.1.3.5), encoded by WP_055458134.1 or WP_055460320.1.
- Guanine + 5-Phospho-alpha-D-ribose 1-diphosphate → GMP + Diphosphate in the cytosol. Guanine phosphoribosyltransferase (EC 2.4.2.8), encoded by WP_055457306.1 or WP_055459708.1.
- ATP + GMP ⇌ ADP + GDP in the cytosol. Guanylate kinase (GMP:ATP) (EC 2.7.4.8), encoded by WP_055460011.1.
- GMP + H2O → Guanosine + Phosphate in the cytosol. 5'-nucleotidase (GMP) (EC 3.1.3.5), encoded by WP_055458134.1 or WP_055460320.1.
- Phosphate + Uridine ⇌ Alpha-D-Ribose 1-phosphate + Uracil in the cytosol. Pyrimidine-nucleoside phosphorylase (uracil) (EC 2.4.2.3), no gene assigned.
- 5,6-dihydrouracil + Nicotinamide adenine dinucleotide ⇌ H+ + Nicotinamide adenine dinucleotide - reduced + Uracil in the cytosol. Dihydrouracil dehydrogenase (NAD) (EC 1.3.1.1), no gene assigned.
- 5-Phospho-alpha-D-ribose 1-diphosphate + Uracil → Diphosphate + UMP in the cytosol. Uracil phosphoribosyltransferase (EC 2.4.2.9), encoded by WP_055460182.1.
- ATP + UMP ⇌ ADP + UDP in the cytosol. UMP kinase (EC 2.7.4.4), encoded by WP_055460734.1 or WP_096335194.1.
- ATP + H+ + H2O → ITP + Ammonium in the cytosol. ATP amine hydrolysis (spontaneous) (EC 3.5.4.18), spontaneous (no gene).
- AMP + ITP ⇌ ADP + IDP in the cytosol. Adentylate kinase (ITP), encoded by WP_055457967.1.
- H2O + ITP → H+ + IMP + Diphosphate in the cytosol. Nucleoside triphosphate pyrophosphorylase (itp) (EC 3.6.1.8), encoded by WP_055460765.1.
- Cytosine + H+ + H2O → Ammonium + Uracil in the cytosol. Cytosine deaminase (EC 3.5.4.1), encoded by WP_055457782.1 or WP_055459316.1.
- ATP + CMP ⇌ ADP + CDP in the cytosol. Cytidylate kinase (CMP) (EC 2.7.4.25), encoded by WP_055460734.1 or WP_096335194.1.
- ATP + CDP ⇌ ADP + CTP in the cytosol. Nucleoside-diphosphate kinase (ATP:CDP) (EC 2.7.4.6), encoded by WP_055457967.1 or WP_055458105.1.
- CTP + H2O → CMP + H+ + Diphosphate in the cytosol. Nucleoside triphosphate pyrophosphorylase (ctp) (EC 3.6.1.8), encoded by WP_055458278.1 or WP_055459179.1 or WP_055459479.1.
- CDP + Reduced thioredoxin → DCDP + H2O + Oxidized thioredoxin in the cytosol. Ribonucleoside-diphosphate reductase (CDP) (EC 1.17.4.1), encoded by WP_019403177.1 or WP_055458235.1.
- ATP + DCMP ⇌ ADP + DCDP in the cytosol. Cytidylate kinase (dCMP) (EC 2.7.4.25), encoded by WP_055460734.1 or WP_096335194.1.
- ATP + DCDP ⇌ ADP + DCTP in the cytosol. Nucleoside-diphosphate kinase (ATP:dCDP) (EC 2.7.4.6), encoded by WP_055457967.1 or WP_055458105.1.
- DCTP + H2O → DCMP + H+ + Diphosphate in the cytosol. Nucleoside triphosphate pyrophosphorylase (dctp) (EC 3.6.1.65), encoded by WP_055458278.1 or WP_055459179.1 or WP_055459479.1.
- DCMP + H2O → Deoxycytidine + Phosphate in the cytosol. 5'-nucleotidase (dCMP) (EC 3.1.3.89), encoded by WP_055458134.1 or WP_055460320.1.
- Deoxycytidine + H+ + H2O → Deoxyuridine + Ammonium in the cytosol. Deoxycytidine deaminase (EC 3.5.4.5), encoded by WP_055460112.1.
- ATP + Deoxyuridine → ADP + DUMP + H+ in the cytosol. Deoxyuridine kinase (ATP:Deoxyuridine) (EC 2.7.1.21), no gene assigned.
- DUMP + H2O → Deoxyuridine + Phosphate in the cytosol. 5'-nucleotidase (dUMP) (EC 3.1.3.89), encoded by WP_055458134.1 or WP_055460320.1.
- DUMP + 5,10-Methylenetetrahydrofolate → 7,8-Dihydrofolate + DTMP in the cytosol. Thymidylate synthase (EC 2.1.1.45), encoded by WP_055457438.1.
- ATP + DTMP ⇌ ADP + DTDP in the cytosol. DTMP kinase (EC 2.7.4.9), encoded by WP_055458187.1.
- ATP + DTDP ⇌ ADP + DTTP in the cytosol. Nucleoside-diphosphate kinase (ATP:dTDP) (EC 2.7.4.6), encoded by WP_055457967.1 or WP_055458105.1.
- DTTP + H2O → DTMP + H+ + Diphosphate in the cytosol. Nucleoside triphosphate pyrophosphorylase (dttp) (EC 3.6.1.19), encoded by WP_055458278.1.
- DTMP + H2O → Phosphate + Thymidine in the cytosol. 5'-nucleotidase (dTMP) (EC 3.1.3.89), encoded by WP_055458134.1 or WP_055460320.1.
- ATP + DUMP ⇌ ADP + DUDP in the cytosol. Uridylate kinase (dUMP) (EC 2.7.4.9), encoded by WP_096335194.1.
- ATP + DUDP ⇌ ADP + DUTP in the cytosol. Nucleoside-diphosphate kinase (ATP:dUDP) (EC 2.7.4.6), encoded by WP_055457967.1 or WP_055458105.1.
- DUTP + H2O → DUMP + H+ + Diphosphate in the cytosol. DUTP diphosphatase (EC 3.6.1.23), encoded by WP_055459458.1.
- 2 GTP → 2 Diphosphate + Cyclic diguanosine monophosphate in the cytosol. Diguanylate cyclase, encoded by WP_026015600.1 or WP_055457313.1 or WP_055457460.1 or WP_055458086.1 or WP_055458173.1 or WP_055458769.1 or WP_055458843.1 or WP_055459125.1 or WP_055460787.1 or WP_082464874.1 or WP_096335274.1.
- GTP + H+ + H2O → Ammonium + XTP in the cytosol. GTP amine hydrolysis (spontaneous), spontaneous (no gene).
- H2O + XTP → H+ + Diphosphate + Xanthosine 5'-phosphate in the cytosol. Nucleoside triphosphate pyrophosphorylase (xtp) (EC 3.6.1.66), encoded by WP_055460765.1.
- H2O + 5-Phosphoguanylyl(3->5)guanosine → 2 GMP + H+ in the cytosol. Linear diguanylate phosphodiesterase, no gene assigned.
- ATP + GDP ⇌ ADP + GTP in the cytosol. Nucleoside-diphosphate kinase (ATP:GDP) (EC 2.7.4.6), encoded by WP_055457967.1 or WP_055458105.1.
- ATP + UDP ⇌ ADP + UTP in the cytosol. Nucleoside-diphosphate kinase (ATP:UDP) (EC 2.7.4.6), encoded by WP_055457967.1 or WP_055458105.1.
- H2O + UTP → H+ + Diphosphate + UMP in the cytosol. Nucleoside triphosphate pyrophosphorylase (utp) (EC 3.6.1.8), encoded by WP_055458278.1.
- ATP + H+ + Nicotinate D-ribonucleotide ⇌ Deamino-NAD+ + Diphosphate in the cytosol. Nicotinate-nucleotide adenylyltransferase (EC 2.7.7.18), encoded by WP_055460391.1.
- CMP + H2O → Cytidine + Phosphate in the cytosol. 5'-nucleotidase (CMP) (EC 3.1.3.91), encoded by WP_055458134.1 or WP_055460320.1.
- Cytidine + H+ + H2O → Ammonium + Uridine in the cytosol. Cytidine deaminase (EC 3.5.4.5), encoded by WP_055460112.1.
- AMP + H2O → Adenosine + Phosphate in the cytosol. 5'-nucleotidase (AMP) (EC 3.1.3.5), encoded by WP_055458134.1 or WP_055460320.1.
- Adenosine + ATP → ADP + AMP + H+ in the cytosol. Adenosine kinase (EC 2.7.1.74), encoded by WP_055457967.1 or WP_055459513.1.
- GTP + H2O → GMP + H+ + Diphosphate in the cytosol. Nucleoside triphosphate pyrophosphorylase (gtp) (EC 3.6.1.8), encoded by WP_055458278.1 or WP_055459479.1 or WP_082464642.1.
- ATP + H2O → AMP + H+ + Diphosphate in the cytosol. Nucleoside triphosphate pyrophosphorylase (atp) (EC 3.6.1.8), encoded by WP_055458278.1.
- ADP + Reduced thioredoxin → DADP + H2O + Oxidized thioredoxin in the cytosol. Ribonucleoside-diphosphate reductase (ADP) (EC 1.17.4.1), encoded by WP_019403177.1 or WP_055458235.1.
- ATP + DAMP ⇌ ADP + DADP in the cytosol. Deoxyadenylate kinase (EC 2.7.4.3), encoded by WP_055457565.1 or WP_055457967.1.
- ATP + DADP ⇌ ADP + DATP in the cytosol. Nucleoside-diphosphate kinase (ATP:dADP) (EC 2.7.4.6), encoded by WP_055457967.1 or WP_055458105.1.
- DATP + H+ + H2O → DITP + Ammonium in the cytosol. DATP amine hydrolysis (spontaneous), spontaneous (no gene).
- DITP + H2O → DIMP + H+ + Diphosphate in the cytosol. Nucleoside triphosphate pyrophosphorylase (ditp) (EC 3.6.1.66), encoded by WP_055460765.1.
- DIMP + H2O → Deoxyinosine + Phosphate in the cytosol. 5'-nucleotidase (dIMP), encoded by WP_055458134.1 or WP_055460320.1.
- DATP + H2O → DAMP + H+ + Diphosphate in the cytosol. Nucleoside triphosphate pyrophosphorylase (datp) (EC 3.6.1.19), encoded by WP_055458278.1.
- DAMP + H2O → Deoxyadenosine + Phosphate in the cytosol. 5'-nucleotidase (dAMP) (EC 3.1.3.89), encoded by WP_055458134.1 or WP_055460320.1.
- GDP + Reduced thioredoxin → DGDP + H2O + Oxidized thioredoxin in the cytosol. Ribonucleoside-diphosphate reductase (GDP) (EC 1.17.4.1), encoded by WP_019403177.1 or WP_055458235.1.
- ATP + DGMP ⇌ ADP + DGDP in the cytosol. Deoxyguanylate kinase (dGMP:ATP) (EC 2.7.4.8), encoded by WP_055460011.1.
- ATP + DGDP ⇌ ADP + DGTP in the cytosol. Nucleoside-diphosphate kinase (ATP:dGDP) (EC 2.7.4.6), encoded by WP_055457967.1 or WP_055458105.1.
- DGTP + H2O → DGMP + H+ + Diphosphate in the cytosol. Nucleoside triphosphate pyrophosphorylase (dgtp) (EC 3.6.1.19), encoded by WP_055458278.1 or WP_055459479.1 or WP_082464642.1.
- DGMP + H2O → Deoxyguanosine + Phosphate in the cytosol. 5'-nucleotidase (dGMP) (EC 3.1.3.89), encoded by WP_055458134.1 or WP_055460320.1.
- DGTP + H2O → Deoxyguanosine + Inorganic triphosphate in the cytosol. Nucleoside triphosphate tripolyhydrolase (EC 3.1.5.1), encoded by WP_055458125.1.
- Reduced thioredoxin + UDP → DUDP + H2O + Oxidized thioredoxin in the cytosol. Ribonucleoside-diphosphate reductase (UDP) (EC 1.17.4.1), encoded by WP_019403177.1 or WP_055458235.1.